Pathway: Fatty acid degradation - Clostridiales bacterium FE2010
KEGG pathway cbaf00071
Organism: Clostridiales bacterium FE2010 (Prokaryotes > Bacteria > Clostridia > unclassified Eubacteriales)
Derived from the reference map by orthology, which does not show that the pathway is active here.
Only part of this genome's gene assignments is listed here.
Class: Metabolism > Lipid metabolism

## Reactions
Primary alcohol <=> Aldehyde. Primary alcohol + NAD+ <=> Aldehyde + NADH + H+ (R00623, EC 1.1.1.1). Catalysed by acetaldehyde dehydrogenase / alcohol dehydrogenase: adhE (JS518_01270).
